FoF1-type ATP synthase in Microcella alkaliphila JAM-AC0309

Genome GCF_002355395.1 (Actinomycetota); 8 of 12 orthologous groups present.

- AtpA, FoF1-type ATP synthase, alpha subunit (COG0056; EC 7.1.2.2): CPY97_RS09025 (WP_096422059.1, 544 aa)
- AtpD, FoF1-type ATP synthase, beta subunit (COG0055; EC 7.1.2.2): CPY97_RS09015 (WP_096422055.1, 487 aa)
- AtpG, FoF1-type ATP synthase, gamma subunit (COG0224; EC 7.1.2.2): CPY97_RS09020 (WP_096422057.1, 300 aa)
- AtpH, FoF1-type ATP synthase, delta subunit (COG0712; EC 7.1.2.2): CPY97_RS09030 (WP_096422061.1, 261 aa)
- AtpC, FoF1-type ATP synthase, epsilon subunit (COG0355; EC 7.1.2.2): CPY97_RS09010 (WP_096422053.1, 86 aa)
- AtpB, FoF1-type ATP synthase, membrane subunit a (COG0356; EC 7.1.2.2): CPY97_RS09045 (WP_231923896.1, 279 aa)
- AtpF, FoF1-type ATP synthase, membrane subunit b or b' (COG0711; EC 7.1.2.2): CPY97_RS09035 (WP_096422063.1, 181 aa)
- AtpE, FoF1-type ATP synthase, membrane subunit c/Archaeal/vacuolar-type H+-ATPase, subunit K (COG0636; EC 7.1.2.2): CPY97_RS09040 (WP_096422065.1, 76 aa)
Not found in this genome: AtpI (COG3312), AtpZ (COG5336), Atp1 (COG5756), AtpR (COG5757)
